Thiamine diphosphate biosynthesis in Neolewinella xylanilytica

Class: Cofactor biosynthesis. Proteins placed by automatic annotation (unreviewed entries).

Sub-pathway: thiamine diphosphate from thiamine phosphate
Step 1 of 1: thiamine-phosphate kinase (EC 2.7.4.16). Genes: thiL (CLV84_3785, A0A2S6I167)
  thiamine phosphate + ATP = thiamine diphosphate + ADP [RHEA:15913]
